# Fasciculation

Organism: Mus musculus
Source: Rat Genome Database disease ontology annotations
Evidence codes: ISO sequence orthology

Involuntary contraction of the muscle fibers innervated by a motor unit. Fasciculations may be visualized as a muscle twitch or dimpling under the skin, but usually do not generate sufficient force to move a limb. They may represent a benign condition or occur as a manifestation of MOTOR NEURON DISEASE or PERIPHERAL NERVOUS SYSTEM DISEASES. (Adams et al., Principles of Neurology, 6th ed, p1294)

Genes annotated directly (9):
- Alg2 (ALG2 alpha-1,3/1,6-mannosyltransferase): ISO from ClinVar PMID:25741868
- Bche (butyrylcholinesterase): ISO from CTD PMID:6465587
- Kcna1 (potassium voltage-gated channel, shaker-related subfamily, member 1): ISO from ClinVar PMID:28492532
- Scn8a (sodium channel, voltage-gated, type VIII, alpha): ISO from ClinVar
- Sod1 (superoxide dismutase 1, soluble): ISO from ClinVar PMID:11676987
- Tardbp (TAR DNA binding protein): ISO from ClinVar PMID:18309045
- Tfg (Trk-fused gene): ISO from ClinVar PMID:22883144
- Trpv4 (transient receptor potential cation channel, subfamily V, member 4): ISO from ClinVar PMID:28492532
- Unc13a (unc-13 homolog A): ISO from ClinVar PMID:25741868

Identifier: DOID:9001745
Synonyms: Benign Fasciculation; Fasciculations; Muscular Fasciculation; Skeletal Muscle Fasciculation; Tongue Fasciculation
Parent terms: is a Neuromuscular Manifestations
